One subsystem of EMBL GEMs Desulfonispora thiosulfatigenes DSM 11270, a genome-scale metabolic model of Desulfonispora thiosulfatigenes DSM 11270: 27 reactions and 18 genes.
The model file names no subsystems; reactions are grouped by the subsystem or pathway that their identifiers have in BiGG, VMH, KEGG or MetaCyc, so a group may be only a fragment of its pathway.

reaction | equation | compartment | EC | gene rule | PMID
Acetaldehyde reversible transport | Acetaldehyde [extracellular space] <-> Acetaldehyde [cytosol] | several | - | none (spontaneous) | -
L alanine reversible transport via proton symport | L-Alanine [extracellular space] + H+ [extracellular space] <-> L-Alanine [cytosol] + H+ [cytosol] | several | - | WP_084052220.1 or WP_084052657.1 | -
Alanine-Sodium symporter | L-Alanine [extracellular space] + Sodium [extracellular space] -> L-Alanine [cytosol] + Sodium [cytosol] | several | - | WP_084052657.1 or WP_084054004.1 | -
ARGtiDF | L-Arginine [extracellular space] <-> L-Arginine [cytosol] | several | - | WP_084053918.1 | -
Lysine/Cadaverine antiporter | 1,5-Diaminopentane [cytosol] + H+ [extracellular space] + L-Lysine [extracellular space] -> H+ [cytosol] + L-Lysine [cytosol] + 1,5-Diaminopentane [extracellular space] | several | - | - | -
LYStiDF | L-Lysine [extracellular space] <-> L-Lysine [cytosol] | several | - | WP_084053918.1 | -
Choline transport via proton symport | Choline [extracellular space] + H+ [extracellular space] <-> Choline [cytosol] + H+ [cytosol] | several | - | WP_084052300.1 | -
CO2 transporter via diffusion | CO2 [extracellular space] <-> CO2 [cytosol] | several | - | none (spontaneous) | -
Deoxycytidine transport in via proton symport | Deoxycytidine [extracellular space] + H+ [extracellular space] -> Deoxycytidine [cytosol] + H+ [cytosol] | several | - | - | -
D lactate transport via proton symport | H+ [extracellular space] + D-Lactate [extracellular space] <-> H+ [cytosol] + D-Lactate [cytosol] | several | - | WP_084054013.1 | -
Glycine reversible transport via proton symport | Glycine [extracellular space] + H+ [extracellular space] <-> Glycine [cytosol] + H+ [cytosol] | several | - | WP_084052657.1 | -
Guanine reversible transport via proton symport | Guanine [extracellular space] + H+ [extracellular space] -> Guanine [cytosol] + H+ [cytosol] | several | - | WP_084053378.1 | -
H2O transport via diffusion | H2O [extracellular space] <-> H2O [cytosol] | several | - | none (spontaneous) | -
H2St | Hydrogen sulfide [extracellular space] <-> Hydrogen sulfide [cytosol] | several | - | none (spontaneous) | -
Hypoxanthine reversible transport via proton symport | H+ [extracellular space] + Hypoxanthine [extracellular space] -> H+ [cytosol] + Hypoxanthine [cytosol] | several | - | WP_084053378.1 | -
Potassium reversible transport  via proton symport | H+ [extracellular space] + Potassium [extracellular space] -> H+ [cytosol] + Potassium [cytosol] | several | - | WP_084054047.1 | -
Sodium proton antiporter  HNA is 11 | Sodium [cytosol] + H+ [extracellular space] -> H+ [cytosol] + Sodium [extracellular space] | several | - | WP_084052775.1 or WP_084053726.1 or WP_084054146.1 | -
Ammonia reversible transport | Ammonium [extracellular space] <-> Ammonium [cytosol] | several | - | none (spontaneous) | -
O2 transport  diffusion | O2 [extracellular space] <-> O2 [cytosol] | several | - | none (spontaneous) | -
Ornithine transport via diffusion | Ornithine [extracellular space] <-> Ornithine [cytosol] | several | - | WP_084053918.1 | -
L proline reversible transport via proton symport | H+ [extracellular space] + L-Proline [extracellular space] <-> H+ [cytosol] + L-Proline [cytosol] | several | - | WP_084053125.1 | -
Na+/Proline-L symporter | Sodium [extracellular space] + L-Proline [extracellular space] -> Sodium [cytosol] + L-Proline [cytosol] | several | - | WP_084052777.1 or WP_084053091.1 | -
SO4t4 2 | 2 Sodium [extracellular space] + Sulfate [extracellular space] -> 2 Sodium [cytosol] + Sulfate [cytosol] | several | - | WP_084053837.1 | -
Spermidine transport out via proton antiport | Spermidine [cytosol] + H+ [extracellular space] -> H+ [cytosol] + Spermidine [extracellular space] | several | - | WP_084053770.1 | -
Succinate transport via proton symport | H+ [extracellular space] + Succinate [extracellular space] <-> H+ [cytosol] + Succinate [cytosol] | several | - | WP_084052091.1 | -
Uracil transport via facilated diffusion | Uracil [extracellular space] <-> Uracil [cytosol] | several | - | WP_084052569.1 | -
Urea transport via facilitate diffusion | Urea [extracellular space] <-> Urea [cytosol] | several | - | - | -

Subsystem: Transport, extracellular